# Secondary metabolism > phenolics > flavonoid biosynthesis > flavanones > chalcone isomerase

Organism: Brassica rapa
Source: MapMan bin assignment (PLAZA 5.0)

Genes assigned to this bin (4):
- BraA03t15453Z
- BraA07t29921Z
- BraA09t40267Z
- BraA10t45137Z

Identifier: 9.2.2.3.1
Parent bin: Secondary metabolism > phenolics > flavonoid biosynthesis > flavanones
